Glycerol degradation via glycerol kinase pathway in Eudyptula minor

Class: Polyol metabolism. Proteins placed by automatic annotation (unreviewed entries).

Other members. Genes: GK (FQV19_0001395, A0A8J4JCT1), Gk (FQV19_0007774, A0A8J4K2B7)
